# Protein homeostasis > protein quality control > smallHsp holdase chaperone activities

Organism: Coffea canephora
Source: MapMan bin assignment (PLAZA 5.0)

Protein homeostasis > protein quality control > smallHsp holdase chaperone activities > class-C-I protein (7):
Cc02_g07120, Cc01_g13580, Cc01_g12750, Cc02_g07150, Cc02_g07130, Cc02_g07140, Cc06_g01960

Protein homeostasis > protein quality control > smallHsp holdase chaperone activities > class-PX protein (1):
- Cc07_g13330

Protein homeostasis > protein quality control > smallHsp holdase chaperone activities > class-P protein (1):
Cc02_g00910

Protein homeostasis > protein quality control > smallHsp holdase chaperone activities > class-ER protein (1):
Cc02_g23670

Protein homeostasis > protein quality control > smallHsp holdase chaperone activities > class-C-II protein (1):
Cc08_g11130

Protein homeostasis > protein quality control > smallHsp holdase chaperone activities > class-C-III protein (1):
Cc04_g00900

Protein homeostasis > protein quality control > smallHsp holdase chaperone activities > class-C-V protein (1):
Cc09_g01840

Protein homeostasis > protein quality control > smallHsp holdase chaperone activities > class-C-VI protein (1):
Cc05_g13150

Protein homeostasis > protein quality control > smallHsp holdase chaperone activities > class-C-VII protein (1):
Cc08_g12570

Protein homeostasis > protein quality control > smallHsp holdase chaperone activities > class-M-I protein (2):
- Cc08_g12550
- Cc02_g04250

Protein homeostasis > protein quality control > smallHsp holdase chaperone activities > class-M-II protein (1):
Cc04_g04290

Identifier: 19.1.8
Parent bin: Protein homeostasis > protein quality control
Child terms with annotated genes: Protein homeostasis > protein quality control > smallHsp holdase chaperone activities > class-C-I protein (7); Protein homeostasis > protein quality control > smallHsp holdase chaperone activities > class-PX protein (1); Protein homeostasis > protein quality control > smallHsp holdase chaperone activities > class-P protein (1); Protein homeostasis > protein quality control > smallHsp holdase chaperone activities > class-ER protein (1); Protein homeostasis > protein quality control > smallHsp holdase chaperone activities > class-C-II protein (1); Protein homeostasis > protein quality control > smallHsp holdase chaperone activities > class-C-III protein (1); Protein homeostasis > protein quality control > smallHsp holdase chaperone activities > class-C-V protein (1); Protein homeostasis > protein quality control > smallHsp holdase chaperone activities > class-C-VI protein (1); Protein homeostasis > protein quality control > smallHsp holdase chaperone activities > class-C-VII protein (1); Protein homeostasis > protein quality control > smallHsp holdase chaperone activities > class-M-I protein (2); Protein homeostasis > protein quality control > smallHsp holdase chaperone activities > class-M-II protein (1)
